MapMan bin: Multi-process regulation > RAM (Regulation of Ace2 and Morphogenesis) signalling > scaffold component (FRY)
Species: Cardamine hirsuta
Database: MapMan bin assignment (PLAZA 5.0)
Identifier: 27.12.5
Parent bin: Multi-process regulation > RAM (Regulation of Ace2 and Morphogenesis) signalling

Genes assigned to this bin (1):
- CARHR197650
